One subsystem of EMBL GEMs Nitrobacter hamburgensis X14, a genome-scale metabolic model of Nitrobacter hamburgensis X14: 5 reactions and 4 genes.
The model file names no subsystems; reactions are grouped by the subsystem or pathway that their identifiers have in BiGG, VMH, KEGG or MetaCyc, so a group may be only a fragment of its pathway.

reaction | equation | compartment | EC | gene rule | PMID
Nicotinate-mononucleotide adenylyltransferase | ATP + Deamino-NAD+ + L-Glutamine + H2O -> AMP + L-Glutamate + H+ + NAD+ + Diphosphate | cytosol | 6.3.5.1 | WP_011509997.1 | -
Nicotinamide ribonucleotide phosphohydrolase | H2O + NMN -> Phosphate + N Ribosylnicotinamide C11H15N2O5 | cytosol | 3.1.3.5 | WP_011509138.1 or WP_011512039.1 | -
Purine nucleoside phosphorylase | Phosphate + N Ribosylnicotinamide C11H15N2O5 <-> H+ + Nicotinamide + Alpha-D-Ribose 1-phosphate | cytosol | 2.4.2.1 | WP_011505029.1 | -
Nicotinate D-ribonucleotide synthase (ATP) | ATP + Nicotinate D-ribonucleoside -> ADP + H+ + Nicotinate D-ribonucleotide | cytosol | 2.7.1.173 | WP_011509138.1 or WP_011512039.1 | -
5'-nucleotidase | H2O + Nicotinate D-ribonucleotide -> Phosphate + Nicotinate D-ribonucleoside | cytosol | 3.1.3.5 | - | -

Genes: WP_011509997.1, WP_011509138.1, WP_011512039.1, WP_011505029.1

Subsystem: NAD Metabolism